Organism: Aquilegia oxysepala
Source: MapMan bin assignment (PLAZA 5.0)

Genes assigned to this bin (1):
- Aqoxy3G01083

MapMan bin: RNA processing > pre-mRNA splicing > U12-type-intron-specific minor spliceosome > splicing factor (RBM48)
Identifier: 16.2.4.4
Parent bin: RNA processing > pre-mRNA splicing > U12-type-intron-specific minor spliceosome
